One subsystem of EMBL GEMs Rhizobium etli CFN 42, a genome-scale metabolic model of Rhizobium etli CFN 42: 11 reactions and 16 genes.
The model file names no subsystems; reactions are grouped by the subsystem or pathway that their identifiers have in BiGG, VMH, KEGG or MetaCyc, so a group may be only a fragment of its pathway.

1. Alanine glyoxylate aminotransferase  irreversible, EC 2.6.1.44
   L-Alanine + Glyoxylate <-> Glycine + Pyruvate  (cytosol)
   Genes: WP_011427595.1

2. Glycine hydroxymethyltransferase, reversible, EC 2.1.2.1
   L-Serine + 5,6,7,8-Tetrahydrofolate <-> Glycine + H2O + 5,10-Methylenetetrahydrofolate  (cytosol)
   Genes: WP_011424840.1

3. Glycine C-acetyltransferase, EC 2.3.1.37
   Acetyl-CoA + Glycine <-> L-2-Amino-3-oxobutanoate + CoA  (cytosol)
   Genes: WP_011426195.1

4. D-serine dehydrogenase
   NADP+ + D-Serine <-> 2-Aminomalonate semialdehyde + H+ + NADPH  (cytosol)
   Genes: WP_011427810.1

5. L-serine dehydrogenase, EC 1.1.1.276
   NADP+ + L-Serine <-> 2-Aminomalonate semialdehyde + H+ + NADPH  (cytosol)
   Genes: WP_011423672.1 or WP_011427810.1

6. Glycerate kinase, EC 2.7.1.31
   ATP + (R)-Glycerate -> D-Glycerate 2-phosphate + ADP + H+  (cytosol)
   Genes: WP_011425086.1

7. Phosphoglycerate dehydrogenase, EC 1.1.1.95
   3-Phospho-D-glycerate + NAD+ -> 3-Phosphohydroxypyruvate + H+ + NADH  (cytosol)
   Genes: WP_011423473.1 or WP_011426679.1 or WP_011427606.1 or WP_042118044.1

8. Phosphoserine transaminase, EC 2.6.1.52
   3-Phosphohydroxypyruvate + L-Glutamate -> 2-Oxoglutarate + O-Phospho-L-serine  (cytosol)
   Genes: WP_011426680.1

9. Phosphoserine phosphatase (L-serine), EC 3.1.3.3
   H2O + O-Phospho-L-serine -> Phosphate + L-Serine  (cytosol)
   Genes: WP_011426040.1

10. L-serine deaminase, EC 4.3.1.19
   L-Serine -> Ammonium + Pyruvate  (cytosol)
   Genes: WP_011425295.1 or WP_011425476.1 or WP_011427273.1

11. L-threonine dehydrogenase, EC 1.1.1.103
   NAD+ + L-Threonine -> L-2-Amino-3-oxobutanoate + H+ + NADH  (cytosol)
   Genes: WP_011426194.1

Genes: WP_011427595.1, WP_011427810.1, WP_011424840.1, WP_011426195.1, WP_011425086.1, WP_011423672.1, WP_011423473.1, WP_011426679.1, WP_011427606.1, WP_042118044.1, WP_011426680.1, WP_011426040.1, WP_011425295.1, WP_011425476.1, WP_011427273.1, WP_011426194.1

Subsystem: Glycine and Serine Metabolism